Organism: Ensifer adhaerens Casida A, genome GCF_000697965.2 (Alphaproteobacteria); 7 of 9 orthologous groups of one pathway present.

- NadB, Aspartate oxidase (COG0029; EC 1.4.3.16): FA04_RS04120 (WP_034804041.1, 532 aa)
  L-aspartate + O2 = iminosuccinate + H2O2
- NadA, Quinolinate synthase (COG0379; EC 2.5.1.72): FA04_RS04115 (WP_034804309.1, 359 aa)
  iminosuccinate + dihydroxyacetone phosphate = quinolinate + phosphate + 2 H2O + H(+)
- NadC, Nicotinate-nucleotide pyrophosphorylase (COG0157; EC 2.4.2.19): FA04_RS04125 (WP_034804039.1, 302 aa)
  nicotinate beta-D-ribonucleotide + CO2 + diphosphate = quinolinate + 5-phospho-alpha-D-ribose 1-diphosphate + 2 H(+)
- PncB, Nicotinate phosphoribosyltransferase (COG1488; EC 6.3.4.21): FA04_RS01080 (WP_034797014.1, 434 aa)
  5-phospho-alpha-D-ribose 1-diphosphate + nicotinate + ATP + H2O = nicotinate beta-D-ribonucleotide + ADP + phosphate + diphosphate
- NadD, Nicotinate mononucleotide adenylyltransferase (COG1057; EC 2.7.7.18): FA04_RS16840 (WP_034802664.1, 202 aa)
  nicotinate beta-D-ribonucleotide + ATP + H(+) = deamido-NAD(+) + diphosphate
- NadE, NAD+ synthase (COG0171; EC 6.3.1.5): FA04_RS08060 (WP_034795073.1, 560 aa), FA04_RS21880 (WP_034799213.1, 336 aa)
  deamido-NAD(+) + NH4(+) + ATP = AMP + diphosphate + NAD(+) + H(+)
- PncC, Nicotinamide mononucleotide deamidase (COG1546; EC 3.5.1.42): FA04_RS06095 (WP_034795789.1, 165 aa)
  beta-nicotinamide D-ribonucleotide + H2O = nicotinate beta-D-ribonucleotide + NH4(+)
Not found in this genome: NadR (COG1056), NadR3 (COG3172)

Pathway or system: NAD biosynthesis.
